Organism: Streptomyces vietnamensis. Proteins placed by automatic annotation (unreviewed entries).

Sub-pathway: alpha-ribazole from 5,6-dimethylbenzimidazole
Step 1 of 2: nicotinate-nucleotide--dimethylbenzimidazole phosphoribosyltransferase (EC 2.4.2.21). Genes: cobT (SVTN_07170, A0A0B5I3P2), cobT (SVTN_10545, A0A0B5I597)
  5,6-dimethylbenzimidazole + nicotinate beta-D-ribonucleotide = alpha-ribazole 5'-phosphate + nicotinate + H(+) [RHEA:11196]

Pathway: alpha-ribazole biosynthesis (nucleoside biosynthesis) in Streptomyces vietnamensis.
